L-arginine biosynthesis in Candidatus Sedimenticola endophacoides

Class: Amino-acid biosynthesis. Proteins placed by automatic annotation (unreviewed entries).

Sub-pathway: N(2)-acetyl-L-ornithine from L-glutamate
Step 1 of 4: amino-acid N-acetyltransferase (EC 2.3.1.1); glutamate N-acetyltransferase (EC 2.3.1.35). Genes: argJ (B0D84_00815, A0A657PKK9)
  L-glutamate + acetyl-CoA = N-acetyl-L-glutamate + CoA + H(+) [RHEA:24292]
  N(2)-acetyl-L-ornithine + L-glutamate = N-acetyl-L-glutamate + L-ornithine [RHEA:15349]

Sub-pathway: carbamoyl phosphate from bicarbonate
Step 1 of 1: carbamoyl-phosphate synthase (glutamine-hydrolyzing) (EC 6.3.5.5). Genes: carA (B0D84_00385, A0A657PKT4)
  hydrogencarbonate + L-glutamine + 2 ATP + H2O = carbamoyl phosphate + L-glutamate + 2 ADP + phosphate + 2 H(+) [RHEA:18633]
  L-glutamine + H2O = L-glutamate + NH4(+) [RHEA:15889]

Not placed at a step:
Other members. Genes: B0D84_03590 (A0A657PNU7)
